Organism: Citrus clementina
Source: MapMan bin assignment (PLAZA 5.0)

Genes assigned to this bin (4):
LOC18042262, LOC18034600, LOC18040012, Ciclev10017079m.g

MapMan bin: Solute transport > carrier-mediated transport > VIT family > iron cation transporter (VTL)
Identifier: 24.2.12.3
Parent bin: Solute transport > carrier-mediated transport > VIT family
